Pathway: Ubiquinone and other terpenoid-quinone biosynthesis - Solilutibacter oculi
KEGG pathway lue00130
Organism: Solilutibacter oculi (Prokaryotes > Bacteria > other Gammaproteobacteria > Solilutibacter)
The steps and any description are KEGG's general ones. This genome's genes are matched to them by orthology.
Only part of this genome's gene assignments is listed here.
Class: Metabolism > Metabolism of cofactors and vitamins

Ubiquinone biosynthesis, prokaryotes, chorismate (+ polyprenyl-PP) => ubiquinol (module M00117, partly present)
Step 1: Chorismate <=> 4-Hydroxybenzoate. 4-Hydroxybenzoate + Pyruvate <=> Chorismate (R01302, EC 4.1.3.40). Catalysed by chorismate lyase / 3-hydroxybenzoate synthase: DCD74_10495.
Step 2: 4-Hydroxybenzoate + all-trans-Polyprenyl diphosphate => 4-Hydroxy-3-polyprenylbenzoate. all-trans-Polyprenyl diphosphate + 4-Hydroxybenzoate <=> 4-Hydroxy-3-polyprenylbenzoate + Diphosphate (R05000, EC 2.5.1.39). Catalysed by 4-hydroxybenzoate polyprenyltransferase: ubiA (DCD74_10850).
Step 3: 4-Hydroxy-3-polyprenylbenzoate => 2-Polyprenylphenol. Reaction R04985.
Step 4: 2-Polyprenylphenol => 2-Polyprenyl-6-hydroxyphenol. Reaction R08768.
Step 5: 2-Polyprenyl-6-hydroxyphenol => 2-Polyprenyl-6-methoxyphenol. 2-Polyprenyl-6-hydroxyphenol + S-Adenosyl-L-methionine <=> 2-Polyprenyl-6-methoxyphenol + S-Adenosyl-L-homocysteine (R08769, EC 2.1.1.222). Catalysed by 2-polyprenyl-6-hydroxyphenyl methylase / 3-demethylubiquinone-9 3-methyltransferase: DCD74_05440.
Step 6: 2-Polyprenyl-6-methoxyphenol => 2-Methoxy-6-all-trans-polyprenyl-1,4-benzoquinol. Reaction R12658.
Step 7: 2-Methoxy-6-all-trans-polyprenyl-1,4-benzoquinol => 5-Methoxy-2-methyl-3-(all-trans-polyprenyl)benzene-1,4-diol. S-Adenosyl-L-methionine + 2-Methoxy-6-all-trans-polyprenyl-1,4-benzoquinol <=> S-Adenosyl-L-homocysteine + 5-Methoxy-2-methyl-3-(all-trans-polyprenyl)benzene-1,4-diol (R09737, EC 2.1.1.201). Catalysed by demethylmenaquinone methyltransferase / 2-methoxy-6-polyprenyl-1,4-benzoquinol methylase: DCD74_09035.
Step 8: 5-Methoxy-2-methyl-3-(all-trans-polyprenyl)benzene-1,4-diol => 3-Demethylubiquinol. 5-Methoxy-2-methyl-3-(all-trans-polyprenyl)benzene-1,4-diol + Reduced acceptor + Oxygen <=> 3-Demethylubiquinol + Acceptor + H2O (R12067, EC 1.14.99.60). Catalysed by 3-demethoxyubiquinol 3-hydroxylase: DCD74_01100; 3-demethoxyubiquinol 3-hydroxylase: DCD74_08585.
Step 9: 3-Demethylubiquinol => Ubiquinol. S-Adenosyl-L-methionine + 3-Demethylubiquinol <=> S-Adenosyl-L-homocysteine + Ubiquinol (R12657, EC 2.1.1.64). Catalysed by 2-polyprenyl-6-hydroxyphenyl methylase / 3-demethylubiquinone-9 3-methyltransferase: DCD74_05440.

Further reactions
- 1,4-Dihydroxy-2-naphthoyl-CoA => 1,4-Dihydroxy-2-naphthoate. 1,4-Dihydroxy-2-naphthoyl-CoA + H2O <=> 1,4-Dihydroxy-2-naphthoate + CoA (R07262, EC 3.1.2.28). Catalysed by 1,4-dihydroxy-2-naphthoyl-CoA hydrolase: DCD74_09815.
- Demethylmenaquinol => Menaquinol. Demethylmenaquinol + S-Adenosyl-L-methionine <=> Menaquinol + S-Adenosyl-L-homocysteine (R09736, EC 2.1.1.163). Catalysed by demethylmenaquinone methyltransferase / 2-methoxy-6-polyprenyl-1,4-benzoquinol methylase: DCD74_09035.
- Phylloquinone => Phylloquinol. Phylloquinone + NADH + H+ <=> Phylloquinol + NAD+ (R03816, EC 1.6.5.2). Catalysed by NAD(P)H dehydrogenase (quinone): DCD74_01360.
- Links 2-Polyprenyl-3-methyl-6-methoxy-1,4-benzoquinone and 2-Polyprenyl-3-methyl-5-hydroxy-6-methoxy-1,4-benzoquinone. 2-Polyprenyl-3-methyl-6-methoxy-1,4-benzoquinone + Reduced acceptor + Oxygen <=> 2-Polyprenyl-3-methyl-5-hydroxy-6-methoxy-1,4-benzoquinone + Acceptor + H2O (R08775, EC 1.14.13.-). Catalysed by 3-demethoxyubiquinol 3-hydroxylase: DCD74_01100; 3-demethoxyubiquinol 3-hydroxylase: DCD74_08585.
- Menaquinone => Menaquinol. Menaquinone + H+ + NADH <=> Menaquinol + NAD+ (R02964, EC 1.6.5.2). Catalysed by NAD(P)H dehydrogenase (quinone): DCD74_01360.
- 3-(4-Hydroxyphenyl)pyruvate => Homogentisate. 3-(4-Hydroxyphenyl)pyruvate + Oxygen <=> Homogentisate + CO2 (R02521, EC 1.13.11.27). Catalysed by 4-hydroxyphenylpyruvate dioxygenase: hppD (DCD74_08675).
- 2-Polyprenyl-6-methoxy-1,4-benzoquinone + S-Adenosyl-L-methionine <=> 2-Polyprenyl-3-methyl-6-methoxy-1,4-benzoquinone + S-Adenosyl-L-homocysteine (R08774). Catalysed by demethylmenaquinone methyltransferase / 2-methoxy-6-polyprenyl-1,4-benzoquinol methylase: DCD74_09035.
